Alpha-ribazole biosynthesis in Alkalihalophilus marmarensis DSM 21297

Class: Nucleoside biosynthesis. Proteins placed by automatic annotation (unreviewed entries).

Sub-pathway: alpha-ribazole from 5,6-dimethylbenzimidazole
Step 1 of 2: nicotinate-nucleotide--dimethylbenzimidazole phosphoribosyltransferase (EC 2.4.2.21). Genes: cobT (A33I_10860, U6SPN9)
  5,6-dimethylbenzimidazole + nicotinate beta-D-ribonucleotide = alpha-ribazole 5'-phosphate + nicotinate + H(+) [RHEA:11196]
